glysoja_005032 targets
Glycine soja, PlantRegMap

Method: promoter motif matches that lie in conserved elements or pass the FunTFBS conservation filter

Targets with a functional binding site (FunTFBS) (48):
glysoja_000325 glysoja_000430 glysoja_000438 glysoja_000806 glysoja_003210 glysoja_003377 glysoja_003485 glysoja_003690 glysoja_003820 glysoja_010006 glysoja_010510 glysoja_010597 glysoja_012830 glysoja_014099 glysoja_015245 glysoja_017606 glysoja_017670 glysoja_019082 glysoja_020504 glysoja_020804 glysoja_021249 glysoja_022712 glysoja_022827 glysoja_024899 glysoja_025645
glysoja_029670 glysoja_030110 glysoja_030976 glysoja_031163 glysoja_031619 glysoja_032266 glysoja_033621 glysoja_033671 glysoja_033781 glysoja_035683 glysoja_036336 glysoja_036933 glysoja_037747 glysoja_037811 glysoja_040287 glysoja_041467 glysoja_042123 glysoja_043285 glysoja_045142 glysoja_045324 glysoja_047993 glysoja_048226 glysoja_048902

Targets with a motif in a conserved element (108):
glysoja_011584, glysoja_012785, glysoja_027214, glysoja_005844, glysoja_027237, glysoja_002017, glysoja_029060, glysoja_000933, glysoja_003160, glysoja_020330, glysoja_016876, glysoja_042183, glysoja_004268, glysoja_015499, glysoja_018196, glysoja_020874, glysoja_050174, glysoja_010076, glysoja_046516, glysoja_007974, glysoja_036007, glysoja_028640, glysoja_040304, glysoja_022303, glysoja_025281,
glysoja_046741, glysoja_039525, glysoja_024992, glysoja_031020, glysoja_022482, glysoja_002646, glysoja_036695, glysoja_013256, glysoja_008807, glysoja_002119, glysoja_047984, glysoja_038842, glysoja_023946, glysoja_027044, glysoja_035067, glysoja_034437, glysoja_030815, glysoja_004502, glysoja_032129, glysoja_014047, glysoja_046742, glysoja_037809, glysoja_017062, glysoja_004138, glysoja_003014,
glysoja_026080, glysoja_003744, glysoja_032309, glysoja_017485, glysoja_032744, glysoja_038820, glysoja_009125, glysoja_022290, glysoja_010630, glysoja_021945, glysoja_002940, glysoja_005036, glysoja_026822, glysoja_044211, glysoja_025410, glysoja_041624, glysoja_049562, glysoja_046931, glysoja_011270, glysoja_016106, glysoja_017771, glysoja_012784, glysoja_033423, glysoja_021789, glysoja_001232,
glysoja_026945, glysoja_014101, glysoja_035829, glysoja_028627, glysoja_016391, glysoja_033486, glysoja_005889, glysoja_000489, glysoja_021105, glysoja_033919, glysoja_020611, glysoja_043591, glysoja_009417, glysoja_036372, glysoja_045601, glysoja_027278, glysoja_040142, glysoja_030346, glysoja_012789, glysoja_020898, glysoja_016354, glysoja_047503, glysoja_026436, glysoja_011876, glysoja_015109,
glysoja_019616, glysoja_034486, glysoja_041245, glysoja_029656, glysoja_035160, glysoja_035690, glysoja_014108, glysoja_041940
